Clusters of the STRING functional association network
Organism: Neurospora crassa OR74A

Heme a metabolic process, and Surfeit locus 1/4: NCU01657, pft-1, NCU04817, NCU02162, NCU03177
Pumilio, RNA binding domain, and Cysteine alpha-hairpin motif superfamily: NCU01760, cox-23, NCU09250, NCU02530, NCU06511
Erv1 / Alr family, and CHCH domain: NCU09291, mia-40, NCU02396, cyt-1-2, NCU16329
Mixed, incl. Preribosome, small subunit precursor, and PIN domain: NCU01595, NCU04159, NCU07041, NCU03133, NCU00501, NCU02494, NCU02428
Mixed, incl. Respiratory chain complex II assembly, and AFG1-like ATPase: cyt-2, hsp30, NCU04008, NCU01343, nde-1, NCU04481, NCU07783, NCU08138, rcf1, rex-4, acu-17, lcl2, mzm1, NCU07507, NCU16311
Respiratory chain complex II assembly, and Complex 1 protein (LYR family): NCU01343, acu-17, mzm1, NCU07507, NCU16311
AFG1-like ATPase, and Cytochrome c/c1 heme lyase: cyt-2, hsp30, NCU04008, NCU04481, NCU08138, rex-4
Mixed, incl. Polyamine oxidase activity, and D-xylose:NADP reductase activity: NCU01107, NCU01106, NCU09136, NCU07268, NCU07915, NCU02607
Iron-sulfur cluster assembly, and Tetrapyrrole metabolic process: NCU01546, NCU08707, NCU04117, NCU01568, NCU01779, NCU04636, NCU08929, NCU04098, NCU03709, NCU08489, B4B2.090, pda-1, alv-1, fes-4, NCU00010, caf-17, NCU00264, NCU07794, NCU07360, NCU09754, NCU09304, NCU02423, NCU02395, NCU06107, NCU05778, NCU01086, NCU01013, nbp35, NCU08291, NCU07841, NCU07881, NCU07828, NCU07585, NCU09803, NCU02108, NCU02771, cprA, NCU09727, NCU02007, NCU00975, NCU00964, nar-1, NCU02949, NCU00602, dre2, cfd1, mic-13, cia1, NCU07827, NCU10828, NCU16396, NCU02573
Iron-sulfur cluster assembly, and Protein maturation by iron-sulfur cluster transfer: NCU08707, NCU04117, NCU01779, NCU04636, NCU08929, NCU04098, fes-4, caf-17, NCU00264, NCU07794, NCU07360, NCU09754, NCU06107, NCU05778, nbp35, NCU07841, NCU07881, NCU07828, NCU09803, NCU02108, NCU09727, NCU02007, NCU00964, nar-1, NCU02949, dre2, cfd1, cia1, NCU07827, NCU10828, NCU02573
Mitochondrial iron-sulfur cluster biogenesis, and BolA protein: NCU08707, NCU01779, NCU04636, NCU04098, caf-17, NCU00264, NCU07794, NCU07360, NCU09754, NCU06107, NCU05778, NCU07841, NCU07828, NCU09803, NCU02108, NCU02007, NCU07827, NCU10828
Mitochondrial iron-sulfur cluster biogenesis: NCU08707, NCU01779, NCU04636, caf-17, NCU07794, NCU07360, NCU09754, NCU05778, NCU07828, NCU02007
Mitochondrial iron-sulfur cluster biogenesis: NCU04636, NCU07794, NCU09754, NCU05778, NCU02007
BolA protein, and Glutaredoxin, PICOT-like: NCU04098, NCU00264, NCU06107, NCU09803, NCU02108
Iron-sulfur cluster assembly, and Essential protein Yae1, N-terminal: NCU04117, NCU08929, fes-4, nbp35, NCU09727, NCU00964, nar-1, NCU02949, dre2, cfd1, cia1, NCU02573
Mixed, incl. CIA complex, and Nbp35-Cfd1 ATPase complex: nbp35, NCU09727, NCU00964, nar-1, dre2, cia1, NCU02573
